Cell cycle organisation > mitosis and meiosis > meiotic recombination > DNA strand exchange > HOP2-MND1 presynaptic filament stabilization complex > component MND1
Salvia bowleyana, MapMan bin assignment (PLAZA 5.0)

Identifier: 13.3.5.4.5.1
Parent bin: Cell cycle organisation > mitosis and meiosis > meiotic recombination > DNA strand exchange > HOP2-MND1 presynaptic filament stabilization complex

Genes assigned to this bin (2):
- SalBow1G2756
- SalBow1G3435
